A KEGG organism pathway
Organism: Streptomyces venezuelae (Prokaryotes > Bacteria > Actinomycetota > Streptomyces)
Derived from the reference map by orthology, which does not show that the pathway is active here.

Reaction sequence 1
(1) L-Glutamate => 4-Aminobutanoate. L-Glutamate <=> 4-Aminobutanoate + CO2 (R00261, EC 4.1.1.15). Catalysed by glutamate decarboxylase: SVEN_3266.
(2) 4-Aminobutanoate <=> Succinate semialdehyde. 4-Aminobutanoate + 2-Oxoglutarate <=> Succinate semialdehyde + L-Glutamate (R01648, EC 2.6.1.19). Catalysed by 4-aminobutyrate aminotransferase: SVEN_6165; 4-aminobutyrate aminotransferase / (S)-3-amino-2-methylpropionate transaminase / 5-aminovalerate transaminase: SVEN_5339.
(3) Succinate semialdehyde => Succinate. Succinate semialdehyde + NAD+ + H2O <=> Succinate + NADH + H+ (R00713, EC 1.2.1.16). Catalysed by succinate-semialdehyde dehydrogenase / glutarate-semialdehyde dehydrogenase: SVEN_0324, SVEN_4462, SVEN_6777. Alternatively: Succinate semialdehyde + NADP+ + H2O <=> Succinate + NADPH + H+ (R00714, EC 1.2.1.16, 1.2.1.79). Catalysed by succinate-semialdehyde dehydrogenase / glutarate-semialdehyde dehydrogenase: SVEN_0324, SVEN_4462, SVEN_6777.

Reaction sequence 2 (genes listed for only part of it)
(1) Acetyl-CoA <=> Acetoacetyl-CoA. 2 Acetyl-CoA <=> CoA + Acetoacetyl-CoA (R00238, EC 2.3.1.9). Catalysed by acetyl-CoA C-acetyltransferase: SVEN_0276, SVEN_2833, SVEN_5050, SVEN_6412.
(2) Acetoacetyl-CoA + Acetyl-CoA => (S)-3-Hydroxy-3-methylglutaryl-CoA. Reaction R01978. No gene is listed for this step.
(3) (S)-3-Hydroxy-3-methylglutaryl-CoA => Acetoacetate + Acetyl-CoA. (S)-3-Hydroxy-3-methylglutaryl-CoA <=> Acetyl-CoA + Acetoacetate (R01360, EC 4.1.3.4). Catalysed by hydroxymethylglutaryl-CoA lyase: SVEN_2567.
(4) Acetoacetate <=> (R)-3-Hydroxybutanoate. (R)-3-Hydroxybutanoate + NAD+ <=> Acetoacetate + NADH + H+ (R01361, EC 1.1.1.30). Catalysed by 3-hydroxybutyrate dehydrogenase: SVEN_0675.
(5) From the product of step 3: Acetoacetate => Acetone. Reaction R01366. No gene is listed for this step.

Further reactions
- Acetoacetate => Acetoacetyl-CoA. ATP + Acetoacetate + CoA <=> AMP + Diphosphate + Acetoacetyl-CoA (R01357, EC 6.2.1.16). Catalysed by acetoacetyl-CoA synthetase: SVEN_0982.
- Succinate <=> Fumarate. Quinone + Succinate <=> Hydroquinone + Fumarate (R02164, EC 1.3.5.1). Catalysed by succinate dehydrogenase flavoprotein subunit: SVEN_4532, SVEN_4753, SVEN_6836; succinate dehydrogenase iron-sulfur subunit: SVEN_4531, SVEN_4752, SVEN_6837; succinate dehydrogenase cytochrome b subunit: SVEN_4534, SVEN_6835; succinate dehydrogenase membrane anchor subunit: SVEN_4533.
- Pyruvate => Acetyl-CoA. Acetyl-CoA + Formate <=> CoA + Pyruvate (R00212, EC 2.3.1.54). Catalysed by formate C-acetyltransferase: SVEN_3043.
- Pyruvate => (S)-2-Acetolactate. (S)-2-Acetolactate + CO2 <=> 2 Pyruvate (R00226, EC 2.2.1.6). Catalysed by acetolactate synthase I/II/III large subunit: SVEN_2553, SVEN_5188; acetolactate synthase I/III small subunit: SVEN_5189.
- Pyruvate => Acetyl-CoA. 2 Reduced ferredoxin + Acetyl-CoA + CO2 + 2 H+ <=> 2 Oxidized ferredoxin + Pyruvate + CoA (R01196, EC 1.2.7.11). Catalysed by 2-oxoglutarate/2-oxoacid ferredoxin oxidoreductase subunit alpha: SVEN_4304; 2-oxoglutarate/2-oxoacid ferredoxin oxidoreductase subunit beta: SVEN_4303.
- Butanal => Butanoyl-CoA. Butanal + CoA + NAD+ <=> Butanoyl-CoA + NADH + H+ (R01172, EC 1.2.1.10). Catalysed by acetaldehyde dehydrogenase / alcohol dehydrogenase: Alcohol dehydrogenase (SVEN_1359).
- Crotonoyl-CoA => Butanoyl-CoA. Butanoyl-CoA + NAD+ <=> Crotonoyl-CoA + NADH + H+ (R01171, EC 1.3.1.44). Catalysed by enoyl-[acyl-carrier protein] reductase / trans-2-enoyl-CoA reductase (NAD+): SVEN_5749, SVEN_6171.
- Crotonoyl-CoA <=> (S)-3-Hydroxybutanoyl-CoA. (S)-3-Hydroxybutanoyl-CoA <=> Crotonoyl-CoA + H2O (R03026, EC 4.2.1.17). Catalysed by enoyl-CoA hydratase: SVEN_5115, SVEN_5576; 3-hydroxyacyl-CoA dehydrogenase / enoyl-CoA hydratase / 3-hydroxybutyryl-CoA epimerase: SVEN_6413.
- (S)-3-Hydroxybutanoyl-CoA <=> Acetoacetyl-CoA. (S)-3-Hydroxybutanoyl-CoA + NAD+ <=> Acetoacetyl-CoA + NADH + H+ (R01975, EC 1.1.1.35). Catalysed by 3-hydroxyacyl-CoA dehydrogenase / enoyl-CoA hydratase / 3-hydroxybutyryl-CoA epimerase: SVEN_6413.
- (S)-3-Hydroxybutanoyl-CoA <=> Acetoacetyl-CoA. (S)-3-Hydroxybutanoyl-CoA + NADP+ <=> Acetoacetyl-CoA + NADPH + H+ (R01976, EC 1.1.1.157). Catalysed by 3-hydroxybutyryl-CoA dehydrogenase: 3-hydroxybutyryl-CoA dehydrogenase (SVEN_1185), SVEN_3608, 3-hydroxybutyryl-CoA dehydrogenase (SVEN_5036), 3-hydroxybutyryl-CoA dehydrogenase (SVEN_5567), 3-hydroxybutyryl-CoA dehydrogenase (SVEN_6309).
- (S)-3-Hydroxybutanoyl-CoA <=> (R)-3-Hydroxybutanoyl-CoA (R03276, EC 5.1.2.3). Catalysed by 3-hydroxyacyl-CoA dehydrogenase / enoyl-CoA hydratase / 3-hydroxybutyryl-CoA epimerase: SVEN_6413.
- Crotonoyl-CoA => Butanoyl-CoA. Butanoyl-CoA + NADP+ <=> Crotonoyl-CoA + NADPH + H+ (R09738, EC 1.3.1.86). Catalysed by crotonyl-CoA reductase: SVEN_6307.

Compounds on the reference map, across all species
Pyruvate; Acetyl-CoA; L-Glutamate; 2-Oxoglutarate; Succinate; Succinyl-CoA; Fumarate; Methanol; Butanoyl-CoA; Acetoacetate; Acetone; Succinate semialdehyde; Butanoic acid; Acetoacetyl-CoA; 4-Aminobutanoate; (S)-3-Hydroxy-3-methylglutaryl-CoA; (R)-Malate; Diacetyl; (R)-Acetoin; Crotonoyl-CoA; 4-Hydroxybutanoic acid; (R)-3-Hydroxybutanoate; (S)-3-Hydroxybutanoyl-CoA; Maleic acid; Butanal; (S)-Acetoin; Propan-2-ol; Vinylacetyl-CoA; Glutaconyl-1-CoA; Butanoylphosphate; 2-Hydroxyglutarate; (R,R)-Butane-2,3-diol; (S,S)-Butane-2,3-diol; 2-Hydroxyglutaryl-CoA; (R)-3-Hydroxybutanoyl-CoA; (R)-3-((R)-3-Hydroxybutanoyloxy)butanoate; (S)-2-Acetolactate; 1-Butanol; Poly-beta-hydroxybutyrate; 3-Butynoate; 3-Butyn-1-al; 3-Butyn-1-ol; 4-Hydroxybutyryl-CoA; Methyl acetate; meso-2,3-Butanediol; Propane; Butane

The pathway described above: Butanoate metabolism - Streptomyces venezuelae
KEGG pathway sve00650
Class: Metabolism > Carbohydrate metabolism

Modules complete in this genome
- GABA (gamma-Aminobutyrate) shunt (M00027)

Related pathways
- Glycolysis / Gluconeogenesis; Citrate cycle (TCA cycle); Alanine, aspartate and glutamate metabolism; Arginine and proline metabolism; Pyruvate metabolism; Vitamin B6 metabolism; Biosynthesis of type II polyketide backbone
